Heme O biosynthesis in Cellvibrio japonicus Ueda107

Class: Porphyrin-containing compound metabolism. Proteins placed by automatic annotation (unreviewed entries).

Sub-pathway: heme O from protoheme
Step 1 of 1: heme o synthase (EC 2.5.1.141). Genes: cyoE (CJA_0873, B3PKW6)
  heme b + (2E,6E)-farnesyl diphosphate + H2O = Fe(II)-heme o + diphosphate [RHEA:28070]
